Organism: Capsicum annuum
Source: MapMan bin assignment (PLAZA 5.0)

Genes assigned to this bin (1):
- CAN.G134.45

MapMan bin: External stimuli response > symbiont > symbiosis signalling pathway > CCaMK-IPD3 kinase complex > component CCaMK
Identifier: 26.10.1.5.1
Parent bin: External stimuli response > symbiont > symbiosis signalling pathway > CCaMK-IPD3 kinase complex
